A KEGG organism pathway
Organism: Mustela nigripes (black-footed ferret) (Eukaryotes > Animals > Mammals > Carnivora)
Projected from a reference pathway through KEGG orthologs, so not all of it need apply to this organism.

Reaction sequence 1 (genes listed for only part of it)
1) 5-Phospho-alpha-D-ribose 1-diphosphate + L-Glutamine => 5-Phosphoribosylamine. 5-Phosphoribosylamine + Diphosphate + L-Glutamate <=> L-Glutamine + 5-Phospho-alpha-D-ribose 1-diphosphate + H2O (R01072, EC 2.4.2.14). Catalysed by amidophosphoribosyltransferase: PPAT (132006577).
2) 5-Phosphoribosylamine => 5'-Phosphoribosylglycinamide. ATP + 5-Phosphoribosylamine + Glycine <=> ADP + Orthophosphate + 5'-Phosphoribosylglycinamide (R04144, EC 6.3.4.13). Catalysed by phosphoribosylamine--glycine ligase / phosphoribosylglycinamide formyltransferase / phosphoribosylformylglycinamidine cyclo-ligase: GART (132012366).
3) 5'-Phosphoribosylglycinamide => 5'-Phosphoribosyl-N-formylglycinamide. 10-Formyltetrahydrofolate + 5'-Phosphoribosylglycinamide <=> Tetrahydrofolate + 5'-Phosphoribosyl-N-formylglycinamide (R04325, EC 2.1.2.2). Catalysed by phosphoribosylamine--glycine ligase / phosphoribosylglycinamide formyltransferase / phosphoribosylformylglycinamidine cyclo-ligase: GART.
4) 5'-Phosphoribosyl-N-formylglycinamide => 2-(Formamido)-N1-(5'-phosphoribosyl)acetamidine. ATP + 5'-Phosphoribosyl-N-formylglycinamide + L-Glutamine + H2O <=> ADP + Orthophosphate + 2-(Formamido)-N1-(5'-phosphoribosyl)acetamidine + L-Glutamate (R04463, EC 6.3.5.3). Catalysed by phosphoribosylformylglycinamidine synthase: PFAS (132004428).
5) 2-(Formamido)-N1-(5'-phosphoribosyl)acetamidine => Aminoimidazole ribotide. ATP + 2-(Formamido)-N1-(5'-phosphoribosyl)acetamidine <=> ADP + Orthophosphate + Aminoimidazole ribotide (R04208, EC 6.3.3.1). Catalysed by phosphoribosylamine--glycine ligase / phosphoribosylglycinamide formyltransferase / phosphoribosylformylglycinamidine cyclo-ligase: GART.
6) Aminoimidazole ribotide => 5-Carboxyamino-1-(5-phospho-D-ribosyl)imidazole. Reaction R07404. No gene is listed for this step.
7) 5-Carboxyamino-1-(5-phospho-D-ribosyl)imidazole <=> 1-(5-Phospho-D-ribosyl)-5-amino-4-imidazolecarboxylate. Reaction R07405. No gene is listed for this step.
  Alternative to steps 6-7: Aminoimidazole ribotide <=> 1-(5-Phospho-D-ribosyl)-5-amino-4-imidazolecarboxylate. 1-(5-Phospho-D-ribosyl)-5-amino-4-imidazolecarboxylate <=> Aminoimidazole ribotide + CO2 (R04209, EC 4.1.1.21). Catalysed by phosphoribosylaminoimidazole carboxylase / phosphoribosylaminoimidazole-succinocarboxamide synthase: PAICS (132006541).
8) 1-(5-Phospho-D-ribosyl)-5-amino-4-imidazolecarboxylate <=> 1-(5'-Phosphoribosyl)-5-amino-4-(N-succinocarboxamide)-imidazole. ATP + 1-(5-Phospho-D-ribosyl)-5-amino-4-imidazolecarboxylate + L-Aspartate <=> ADP + Orthophosphate + 1-(5'-Phosphoribosyl)-5-amino-4-(N-succinocarboxamide)-imidazole (R04591, EC 6.3.2.6). Catalysed by phosphoribosylaminoimidazole carboxylase / phosphoribosylaminoimidazole-succinocarboxamide synthase: PAICS.
9) 1-(5'-Phosphoribosyl)-5-amino-4-(N-succinocarboxamide)-imidazole <=> 1-(5'-Phosphoribosyl)-5-amino-4-imidazolecarboxamide. 1-(5'-Phosphoribosyl)-5-amino-4-(N-succinocarboxamide)-imidazole <=> Fumarate + 1-(5'-Phosphoribosyl)-5-amino-4-imidazolecarboxamide (R04559, EC 4.3.2.2). Catalysed by adenylosuccinate lyase: ADSL (132019197).
10) 1-(5'-Phosphoribosyl)-5-amino-4-imidazolecarboxamide => 1-(5'-Phosphoribosyl)-5-formamido-4-imidazolecarboxamide. 10-Formyltetrahydrofolate + 1-(5'-Phosphoribosyl)-5-amino-4-imidazolecarboxamide <=> Tetrahydrofolate + 1-(5'-Phosphoribosyl)-5-formamido-4-imidazolecarboxamide (R04560, EC 2.1.2.3). Catalysed by phosphoribosylaminoimidazolecarboxamide formyltransferase / IMP cyclohydrolase: ATIC (132013519), 132025139.
11) 1-(5'-Phosphoribosyl)-5-formamido-4-imidazolecarboxamide <=> IMP. IMP + H2O <=> 1-(5'-Phosphoribosyl)-5-formamido-4-imidazolecarboxamide (R01127, EC 3.5.4.10). Catalysed by phosphoribosylaminoimidazolecarboxamide formyltransferase / IMP cyclohydrolase: ATIC, 132025139.

Reaction sequence 2
1) AMP => IMP. AMP + H2O <=> IMP + Ammonia (R00181, EC 3.5.4.6). Catalysed by AMP deaminase: AMPD1 (132000664), AMPD2 (132001263), AMPD3 (132023109).
2) IMP => Inosine. IMP + H2O <=> Inosine + Orthophosphate (R01126, EC 3.1.3.5). Catalysed by 5'-nucleotidase: NT5C1A (132002279), NT5M (132003366), NT5C (132004149), NT5C2 (132016745), NT5C1B (132022221); 5'-nucleotidase: NT5E (132018275).
3) From the substrate of step 1: AMP => Adenosine. AMP + H2O <=> Adenosine + Orthophosphate (R00183, EC 3.1.3.5). Catalysed by 5'-nucleotidase: NT5C1A, NT5M, NT5C, NT5C2, NT5C1B; 5'-nucleotidase: NT5E.
4) Adenosine => Inosine. Adenosine + H2O <=> Inosine + Ammonia (R01560, EC 3.5.4.4). Catalysed by adenosine deaminase: ADA (132021955); purine-nucleoside/S-methyl-5'-thioadenosine phosphorylase / adenosine deaminase: LACC1 (132002464); adenosine deaminase CECR1: ADA2 (132019992).
5) Inosine <=> Hypoxanthine. Inosine + Orthophosphate <=> Hypoxanthine + alpha-D-Ribose 1-phosphate (R01863, EC 2.4.2.1). Catalysed by purine-nucleoside phosphorylase: PNP (131999588), 132010078; purine-nucleoside/S-methyl-5'-thioadenosine phosphorylase / adenosine deaminase: LACC1.
6) Hypoxanthine => Xanthine. Hypoxanthine + NAD+ + H2O <=> Xanthine + NADH + H+ (R01768, EC 1.17.1.4). Catalysed by xanthine dehydrogenase/oxidase: XDH (132021261). Alternatively: Hypoxanthine + Oxygen + H2O <=> Xanthine + Hydrogen peroxide (R01769, EC 1.17.3.2). Catalysed by xanthine dehydrogenase/oxidase: XDH.
7) Xanthine => Urate. Xanthine + NAD+ + H2O <=> Urate + NADH + H+ (R02103, EC 1.17.1.4). Catalysed by xanthine dehydrogenase/oxidase: XDH. Alternatively: Xanthine + H2O + Oxygen <=> Urate + Hydrogen peroxide (R02107, EC 1.17.3.2). Catalysed by xanthine dehydrogenase/oxidase: XDH.

Reaction sequence 3
1) IMP => N6-(1,2-Dicarboxyethyl)-AMP. GTP + IMP + L-Aspartate <=> GDP + Orthophosphate + N6-(1,2-Dicarboxyethyl)-AMP (R01135, EC 6.3.4.4). Catalysed by adenylosuccinate synthase: ADSS1 (132000310), ADSS2 (132025382).
2) N6-(1,2-Dicarboxyethyl)-AMP => AMP. N6-(1,2-Dicarboxyethyl)-AMP <=> Fumarate + AMP (R01083, EC 4.3.2.2). Catalysed by adenylosuccinate lyase: ADSL.
3) AMP <=> ADP. ATP + AMP <=> 2 ADP (R00127, EC 2.7.4.3). Catalysed by adenylate kinase: AK7 (132000244), AK4 (132000971), AK5 (132001039), AK2 (132002148), 132009593, AK8 (132024297), AK1 (132024394); adenylate kinase: 132026042, AK6 (132028703); adenylate/nucleoside-diphosphate kinase: AK9 (132018711). Alternatively: Nucleoside triphosphate + AMP <=> NDP + ADP (R00333, EC 2.7.4.10). Catalysed by nucleoside-triphosphate--adenylate kinase: AK3 (132024860).
4) ADP <=> ATP. ATP + NDP <=> ADP + Nucleoside triphosphate (R00331, EC 2.7.4.6). Catalysed by nucleoside-diphosphate kinase: 132003219, 132003399, 132005112, 132009326, NME6 (132011277), 132015273, NME7 (132025323), NME3 (132027044), NME4 (132027095); adenylate/nucleoside-diphosphate kinase: AK9.

Reaction sequence 4
1) IMP => Xanthosine 5'-phosphate. IMP + NAD+ + H2O <=> Xanthosine 5'-phosphate + NADH + H+ (R01130, EC 1.1.1.205). Catalysed by IMP dehydrogenase: IMPDH2 (132011304), IMPDH1 (132015733).
2) Xanthosine 5'-phosphate => GMP. ATP + Xanthosine 5'-phosphate + Ammonia <=> AMP + Diphosphate + GMP (R01230, EC 6.3.5.2). Catalysed by GMP synthase (glutamine-hydrolysing): GMPS (132012107). Alternatively: ATP + Xanthosine 5'-phosphate + L-Glutamine + H2O <=> AMP + Diphosphate + GMP + L-Glutamate (R01231, EC 6.3.5.2). Catalysed by GMP synthase (glutamine-hydrolysing): GMPS.
3) GMP <=> GDP. ATP + GMP <=> ADP + GDP (R00332, EC 2.7.4.8). Catalysed by guanylate kinase: GUK1 (132027462).
4) GDP <=> GTP. ATP + GDP <=> ADP + GTP (R00330, EC 2.7.4.6). Catalysed by nucleoside-diphosphate kinase: 132003219, 132003399, 132005112, 132009326, NME6, 132015273, NME7, NME3, NME4; adenylate/nucleoside-diphosphate kinase: AK9.

Reaction sequence 5
1) GMP => Guanosine. GMP + H2O <=> Guanosine + Orthophosphate (R01227, EC 3.1.3.5). Catalysed by 5'-nucleotidase: NT5C1A, NT5M, NT5C, NT5C2, NT5C1B; 5'-nucleotidase: NT5E.
2) Guanosine <=> Guanine. Guanosine + Orthophosphate <=> Guanine + alpha-D-Ribose 1-phosphate (R02147, EC 2.4.2.1). Catalysed by purine-nucleoside phosphorylase: PNP, 132010078; purine-nucleoside/S-methyl-5'-thioadenosine phosphorylase / adenosine deaminase: LACC1.
3) Guanine => Xanthine. Guanine + H2O <=> Xanthine + Ammonia (R01676, EC 3.5.4.3). Catalysed by guanine deaminase: GDA (132024813).
4) Xanthine => Urate. Reaction R02103 (XDH), as in step 7 of reaction sequence 2. Alternatively: Reaction R02107 (XDH), as in step 7 of reaction sequence 2.

Reaction sequence 6
1) ADP => dADP. dADP + Thioredoxin disulfide + H2O <=> Thioredoxin + ADP (R02017, EC 1.17.4.1). Catalysed by ribonucleoside-diphosphate reductase subunit M1: RRM1 (132023624); ribonucleoside-diphosphate reductase subunit M2: RRM2B (132014214), RRM2 (132021132).
2) dADP <=> dATP. ATP + dADP <=> ADP + dATP (R01137, EC 2.7.4.6). Catalysed by nucleoside-diphosphate kinase: 132003219, 132003399, 132005112, 132009326, NME6, 132015273, NME7, NME3, NME4; adenylate/nucleoside-diphosphate kinase: AK9.
3) New starting compound: GDP => dGDP. dGDP + Thioredoxin disulfide + H2O <=> GDP + Thioredoxin (R02019, EC 1.17.4.1). Catalysed by ribonucleoside-diphosphate reductase subunit M1: RRM1; ribonucleoside-diphosphate reductase subunit M2: RRM2B, RRM2.
4) dGDP <=> dGTP. ATP + dGDP <=> ADP + dGTP (R01857, EC 2.7.4.6). Catalysed by nucleoside-diphosphate kinase: 132003219, 132003399, 132005112, 132009326, NME6, 132015273, NME7, NME3, NME4; adenylate/nucleoside-diphosphate kinase: AK9.
5) New starting compound: CDP => dCDP. dCDP + Thioredoxin disulfide + H2O <=> Thioredoxin + CDP (R02024, EC 1.17.4.1). Catalysed by ribonucleoside-diphosphate reductase subunit M1: RRM1; ribonucleoside-diphosphate reductase subunit M2: RRM2B, RRM2.
6) dCDP => dCTP. ATP + dCDP <=> ADP + dCTP (R02326, EC 2.7.4.6). Catalysed by nucleoside-diphosphate kinase: 132003219, 132003399, 132005112, 132009326, NME6, 132015273, NME7, NME3, NME4; adenylate/nucleoside-diphosphate kinase: AK9.
7) New starting compound: UDP => dUDP. dUDP + Thioredoxin disulfide + H2O <=> Thioredoxin + UDP (R02018, EC 1.17.4.1). Catalysed by ribonucleoside-diphosphate reductase subunit M1: RRM1; ribonucleoside-diphosphate reductase subunit M2: RRM2B, RRM2.
8) dUDP => dUTP. ATP + dUDP <=> ADP + dUTP (R02331, EC 2.7.4.6). Catalysed by nucleoside-diphosphate kinase: 132003219, 132003399, 132005112, 132009326, NME6, 132015273, NME7, NME3, NME4; adenylate/nucleoside-diphosphate kinase: AK9.

Reaction sequence 7 (genes listed for only part of it)
1) Xanthine => Urate. Reaction R02103 (XDH), as in step 7 of reaction sequence 2. Alternatively: Reaction R02107 (XDH), as in step 7 of reaction sequence 2.
2) Urate => 5-Hydroxyisourate. Urate + Oxygen + H2O <=> 5-Hydroxyisourate + Hydrogen peroxide (R02106, EC 1.7.3.3). Catalysed by urate oxidase: 132001962.
3) 5-Hydroxyisourate => 5-Hydroxy-2-oxo-4-ureido-2,5-dihydro-1H-imidazole-5-carboxylate. Reaction R06601. No gene is listed for this step.
4) 5-Hydroxy-2-oxo-4-ureido-2,5-dihydro-1H-imidazole-5-carboxylate => (S)-Allantoin. 5-Hydroxy-2-oxo-4-ureido-2,5-dihydro-1H-imidazole-5-carboxylate <=> (S)-Allantoin + CO2 (R06604, EC 4.1.1.97). Catalysed by 2-oxo-4-hydroxy-4-carboxy-5-ureidoimidazoline decarboxylase: URAD (132002537).
5) (S)-Allantoin <=> Allantoate. Reaction R02425. No gene is listed for this step.
6) Allantoate <=> Urea. Allantoate + H2O <=> (S)-Ureidoglycolate + Urea (R02422, EC 3.5.3.4). Catalysed by allantoicase: ALLC (132022194).

Further reactions
  D-Ribose 5-phosphate => 5-Phospho-alpha-D-ribose 1-diphosphate. ATP + D-Ribose 5-phosphate <=> AMP + 5-Phospho-alpha-D-ribose 1-diphosphate (R01049, EC 2.7.6.1). Catalysed by ribose-phosphate pyrophosphokinase: PRPS2 (132006815), PRPS1 (132006891), PRPS1L1 (132015040).
  1-(5'-Phosphoribosyl)-5-amino-4-imidazolecarboxamide <=> 5-Amino-4-imidazolecarboxyamide. 1-(5'-Phosphoribosyl)-5-amino-4-imidazolecarboxamide + Diphosphate <=> 5-Amino-4-imidazolecarboxyamide + 5-Phospho-alpha-D-ribose 1-diphosphate (R04378, EC 2.4.2.7). Catalysed by adenine phosphoribosyltransferase: APRT (132005423).
  Hypoxanthine => IMP. IMP + Diphosphate <=> Hypoxanthine + 5-Phospho-alpha-D-ribose 1-diphosphate (R01132, EC 2.4.2.8). Catalysed by hypoxanthine phosphoribosyltransferase: HPRT1 (132007320), 132024421.
  Adenine <=> Deoxyadenosine. Deoxyadenosine + Orthophosphate <=> Adenine + 2-Deoxy-D-ribose 1-phosphate (R02557, EC 2.4.2.1). Catalysed by purine-nucleoside phosphorylase: PNP, 132010078.
  Deoxyadenosine => dAMP. ATP + Deoxyadenosine <=> ADP + dAMP (R02089, EC 2.7.1.76). Catalysed by deoxycitidine/deoxyadenosine/deoxyguanosine kinase: DCK (132006943).
  dAMP <=> dADP. ATP + dAMP <=> ADP + dADP (R01547, EC 2.7.4.3). Catalysed by adenylate kinase: AK7, AK4, AK5, AK2, 132009593, AK8, AK1; adenylate kinase: 132026042, AK6; adenylate/nucleoside-diphosphate kinase: AK9.
  dAMP <=> Deoxyadenosine. dAMP + H2O <=> Deoxyadenosine + Orthophosphate (R02088, EC 3.1.3.5, 3.1.3.89). Catalysed by 5'-nucleotidase: NT5C1A, NT5M, NT5C, NT5C2, NT5C1B; 5'-deoxynucleotidase: HDDC2 (132017346); 5'-nucleotidase: NT5E.
  Deoxyadenosine => Deoxyinosine. Deoxyadenosine + H2O <=> Deoxyinosine + Ammonia (R02556, EC 3.5.4.4). Catalysed by adenosine deaminase: ADA; adenosine deaminase CECR1: ADA2.
  Deoxyinosine <=> Hypoxanthine. Deoxyinosine + Orthophosphate <=> Hypoxanthine + 2-Deoxy-D-ribose 1-phosphate (R02748, EC 2.4.2.1). Catalysed by purine-nucleoside phosphorylase: PNP, 132010078.
  Adenine => 8-Hydroxyadenine. Adenine + NAD+ + H2O <=> 8-Hydroxyadenine + NADH + H+ (R12987, EC 1.17.1.4). Catalysed by xanthine dehydrogenase/oxidase: XDH.
  8-Hydroxyadenine => 2,8-Dihydroxyadenine. 8-Hydroxyadenine + NAD+ + H2O <=> 2,8-Dihydroxyadenine + NADH + H+ (R12988, EC 1.17.1.4). Catalysed by xanthine dehydrogenase/oxidase: XDH.
  8-Hydroxyadenine => 2,8-Dihydroxyadenine. 8-Hydroxyadenine + H2O + Oxygen <=> 2,8-Dihydroxyadenine + Hydrogen peroxide (R12990, EC 1.17.3.2). Catalysed by xanthine dehydrogenase/oxidase: XDH.
  Adenine => 8-Hydroxyadenine. Adenine + H2O + Oxygen <=> 8-Hydroxyadenine + Hydrogen peroxide (R12989, EC 1.17.3.2). Catalysed by xanthine dehydrogenase/oxidase: XDH.
  AMP <=> Adenine. AMP + Diphosphate <=> Adenine + 5-Phospho-alpha-D-ribose 1-diphosphate (R00190, EC 2.4.2.7). Catalysed by adenine phosphoribosyltransferase: APRT.
  Adenosine <=> AMP. ATP + Adenosine <=> ADP + AMP (R00185, EC 2.7.1.20). Catalysed by adenosine kinase: ADK (132016528).
  Adenosine <=> Adenine. Adenosine + Orthophosphate <=> Adenine + alpha-D-Ribose 1-phosphate (R01561, EC 2.4.2.1). Catalysed by purine-nucleoside phosphorylase: PNP, 132010078; purine-nucleoside/S-methyl-5'-thioadenosine phosphorylase / adenosine deaminase: LACC1.
  Xanthine => Xanthosine 5'-phosphate. Xanthosine 5'-phosphate + Diphosphate <=> Xanthine + 5-Phospho-alpha-D-ribose 1-diphosphate (R02142, EC 2.4.2.8). Catalysed by hypoxanthine phosphoribosyltransferase: HPRT1, 132024421.
  Xanthosine 5'-phosphate => Xanthosine. Xanthosine 5'-phosphate + H2O <=> Xanthosine + Orthophosphate (R02719, EC 3.1.3.5). Catalysed by 5'-nucleotidase: NT5C1A, NT5M, NT5C, NT5C2, NT5C1B; 5'-nucleotidase: NT5E.
  Xanthosine <=> Xanthine. Xanthosine + Orthophosphate <=> Xanthine + alpha-D-Ribose 1-phosphate (R02297, EC 2.4.2.1). Catalysed by purine-nucleoside phosphorylase: PNP, 132010078.
  ADP => AMP. ADP + H2O <=> AMP + Orthophosphate (R00122, EC 3.6.1.5). Catalysed by apyrase: ENTPD3 (132009919), ENTPD1 (132016649), ENTPD8 (132024187).
  P1,P4-Bis(5'-adenosyl)tetraphosphate => ATP. P1,P4-Bis(5'-adenosyl)tetraphosphate + H2O <=> ATP + AMP (R00184, EC 3.6.1.17). Catalysed by bis(5'-nucleosidyl)-tetraphosphatase: NUDT2 (132024654).
  ATP => ADP. ATP + H2O <=> ADP + Orthophosphate (R00086, EC 3.6.1.5, 3.6.1.-). Catalysed by adenosinetriphosphatase: ENTPD2 (132024214); apyrase: ENTPD3, ENTPD1, ENTPD8.
  ATP => AMP. ATP + H2O <=> AMP + Diphosphate (R00087, EC 3.6.1.9). Catalysed by ectonucleotide pyrophosphatase/phosphodiesterase family member 1/3: ENPP3 (132018165), ENPP1 (132018166).
  ATP => 3',5'-Cyclic AMP. ATP <=> 3',5'-Cyclic AMP + Diphosphate (R00089, EC 4.6.1.1). Catalysed by adenylate cyclase 1: ADCY1 (132016088); adenylate cyclase 2: ADCY2 (132028199); adenylate cyclase 3: ADCY3 (132021183); adenylate cyclase 4: ADCY4 (131999850); adenylate cyclase 5: ADCY5 (132011863); adenylate cyclase 6: ADCY6 (132019632); adenylate cyclase 7: ADCY7 (132005324); adenylate cyclase 8: ADCY8 (132014306); adenylate cyclase 9: ADCY9 (132026955); adenylate cyclase 10: ADCY10 (132026308).
  3',5'-Cyclic AMP => AMP. 3',5'-Cyclic AMP + H2O <=> AMP (R00191, EC 3.1.4.17, 3.1.4.53). Catalysed by cAMP-specific phosphodiesterase 4: PDE4B (132000981), PDE4A (132010973), PDE4C (132011178), 132028660; cGMP-inhibited 3',5'-cyclic phosphodiesterase B: PDE3B (132022676); dual 3',5'-cyclic-AMP and -GMP phosphodiesterase 11: PDE11A (132013021); calcium/calmodulin-dependent 3',5'-cyclic nucleotide phosphodiesterase: PDE1A (132013884), PDE1C (132015812), PDE1B (132019759); cGMP-dependent 3',5'-cyclic phosphodiesterase: PDE2A (132024042); high affinity cAMP-specific 3',5'-cyclic phosphodiesterase 7: PDE7A (132014054), PDE7B (132018182); high affinity cAMP-specific and IBMX-insensitive 3',5'-cyclic phosphodiesterase 8: PDE8A (131999010), PDE8B (132028747); cAMP and cAMP-inhibited cGMP 3',5'-cyclic phosphodiesterase 10: PDE10A (132018452); cGMP-inhibited 3',5'-cyclic phosphodiesterase A: PDE3A (132019526).
  GMP => IMP. IMP + Ammonia + NADP+ <=> GMP + NADPH + H+ (R01134, EC 1.7.1.7). Catalysed by GMP reductase: GMPR2 (131999841), GMPR (132017622).
  Guanine => GMP. GMP + Diphosphate <=> Guanine + 5-Phospho-alpha-D-ribose 1-diphosphate (R01229, EC 2.4.2.8). Catalysed by hypoxanthine phosphoribosyltransferase: HPRT1, 132024421.
  GDP => GMP. GDP + H2O <=> GMP + Orthophosphate (R00328, EC 3.6.1.5, 3.6.1.6). Catalysed by apyrase: ENTPD3, ENTPD1, ENTPD8; ectonucleoside triphosphate diphosphohydrolase 5/6: ENTPD5 (132000181), ENTPD6 (132021664); ectonucleoside triphosphate diphosphohydrolase 4: ENTPD4 (131999186).
  dGTP => dGMP. dGTP + H2O <=> dGMP + Diphosphate (R01855, EC 3.6.1.-). Catalysed by XTP/dITP diphosphohydrolase: ITPA (132008115), 132021772.
  dGMP <=> Deoxyguanosine. dGMP + H2O <=> Deoxyguanosine + Orthophosphate (R01968, EC 3.1.3.5, 3.1.3.89). Catalysed by 5'-nucleotidase: NT5C1A, NT5M, NT5C, NT5C2, NT5C1B; 5'-deoxynucleotidase: HDDC2; 5'-nucleotidase: NT5E.
  Deoxyguanosine <=> dGMP. ATP + Deoxyguanosine <=> ADP + dGMP (R01967, EC 2.7.1.113). Catalysed by deoxycitidine/deoxyadenosine/deoxyguanosine kinase: DCK; deoxyguanosine kinase: DGUOK (132021443).
  dGMP <=> dGDP. ATP + dGMP <=> ADP + dGDP (R02090, EC 2.7.4.8). Catalysed by guanylate kinase: GUK1.
  N6-Succino-2-amino-2'-deoxyadenylate => dZMP. N6-Succino-2-amino-2'-deoxyadenylate <=> dZMP + Fumarate (R12851, EC 4.3.2.2). Catalysed by adenylosuccinate lyase: ADSL.
  dZMP => dZDP. dZMP + ATP <=> dZDP + ADP (R12852, EC 2.7.4.8). Catalysed by guanylate kinase: GUK1.
  dZDP => dZTP. dZDP + ATP <=> dZTP + ADP (R12853, EC 2.7.4.6). Catalysed by nucleoside-diphosphate kinase: 132003219, 132003399, 132005112, 132009326, NME6, 132015273, NME7, NME3, NME4.
  Deoxyguanosine <=> Guanine. Deoxyguanosine + Orthophosphate <=> Guanine + 2-Deoxy-D-ribose 1-phosphate (R01969, EC 2.4.2.1). Catalysed by purine-nucleoside phosphorylase: PNP, 132010078.
  GTP => GDP. GTP + H2O <=> GDP + Orthophosphate (R00335, EC 3.6.1.5). Catalysed by apyrase: ENTPD3, ENTPD1, ENTPD8.
  GTP => GMP. GTP + H2O <=> GMP + Diphosphate (R00426, EC 3.6.1.9). Catalysed by ectonucleotide pyrophosphatase/phosphodiesterase family member 1/3: ENPP3, ENPP1.
  Guanosine 3'-diphosphate 5'-triphosphate <=> Guanosine 3',5'-bis(diphosphate). Guanosine 3'-diphosphate 5'-triphosphate + H2O <=> Guanosine 3',5'-bis(diphosphate) + Orthophosphate (R03409, EC 3.6.1.11). Catalysed by exopolyphosphatase: PRUNE1 (132001456).
  Guanosine 3',5'-bis(diphosphate) <=> GDP. Guanosine 3',5'-bis(diphosphate) + H2O <=> GDP + Diphosphate (R00336, EC 3.1.7.2). Catalysed by guanosine-3',5'-bis(diphosphate) 3'-pyrophosphohydrolase: HDDC3 (131999031).
  GTP => 3',5'-Cyclic GMP. GTP <=> 3',5'-Cyclic GMP + Diphosphate (R00434, EC 4.6.1.1, 4.6.1.2). Catalysed by adenylate cyclase 1: ADCY1; adenylate cyclase 2: ADCY2; adenylate cyclase 3: ADCY3; adenylate cyclase 4: ADCY4; adenylate cyclase 5: ADCY5; adenylate cyclase 6: ADCY6; adenylate cyclase 7: ADCY7; adenylate cyclase 8: ADCY8; adenylate cyclase 9: ADCY9; adenylate cyclase 10: ADCY10; guanylate cyclase soluble subunit alpha: GUCY1A1 (132000878), GUCY1A2 (132021657); guanylate cyclase soluble subunit beta: GUCY1B1 (132000874), 132002640; heat-stable enterotoxin receptor: GUCY2C (132020617); guanylate cyclase 2D/E: GUCY2D (132003268), 132017563; guanylate cyclase 2F: GUCY2F (132007034); atrial natriuretic peptide receptor 1: NPR1 (132025956); atrial natriuretic peptide receptor 2: NPR2 (132024613).
  3',5'-Cyclic GMP => GMP. 3',5'-Cyclic GMP + H2O <=> GMP (R01234, EC 3.1.4.17, 3.1.4.35). Catalysed by rod cGMP-specific 3',5'-cyclic phosphodiesterase subunit alpha: PDE6A (132027785); cGMP-inhibited 3',5'-cyclic phosphodiesterase B: PDE3B; dual 3',5'-cyclic-AMP and -GMP phosphodiesterase 11: PDE11A; calcium/calmodulin-dependent 3',5'-cyclic nucleotide phosphodiesterase: PDE1A, PDE1C, PDE1B; rod cGMP-specific 3',5'-cyclic phosphodiesterase subunit beta: PDE6B (132014903); cone cGMP-specific 3',5'-cyclic phosphodiesterase subunit alpha': PDE6C (132016633); retinal rod rhodopsin-sensitive cGMP 3',5'-cyclic phosphodiesterase subunit delta: PDE6D (132013641); retinal rod rhodopsin-sensitive cGMP 3',5'-cyclic phosphodiesterase subunit gamma: PDE6G (132003612); retinal cone rhodopsin-sensitive cGMP 3',5'-cyclic phosphodiesterase subunit gamma: PDE6H (132019515); high affinity cGMP-specific 3',5'-cyclic phosphodiesterase 9: PDE9A (132012430); cGMP-specific 3',5'-cyclic phosphodiesterase: PDE5A (132002754); cGMP-dependent 3',5'-cyclic phosphodiesterase: PDE2A; cAMP and cAMP-inhibited cGMP 3',5'-cyclic phosphodiesterase 10: PDE10A; cGMP-inhibited 3',5'-cyclic phosphodiesterase A: PDE3A.
  GTP => P1,P4-Bis(5'-guanosyl) tetraphosphate. P1,P4-Bis(5'-guanosyl) tetraphosphate + H2O <=> GTP + GMP (R01232, EC 3.6.1.17). Catalysed by bis(5'-nucleosidyl)-tetraphosphatase: NUDT2.
  P1,P3-Bis(5'-adenosyl) triphosphate => ADP. P1,P3-Bis(5'-adenosyl) triphosphate + H2O <=> ADP + AMP (R00187, EC 3.6.1.29). Catalysed by bis(5'-adenosyl)-triphosphatase: FHIT (132011459); ectonucleotide pyrophosphatase/phosphodiesterase family member 4: ENPP4 (132017996).
  ITP => IDP. ITP + H2O <=> IDP + Orthophosphate (R00719, EC 3.6.1.5). Catalysed by apyrase: ENTPD3, ENTPD1, ENTPD8.
  IDP <=> ITP. ATP + IDP <=> ADP + ITP (R00722, EC 2.7.4.6). Catalysed by nucleoside-diphosphate kinase: 132003219, 132003399, 132005112, 132009326, NME6, 132015273, NME7, NME3, NME4; adenylate/nucleoside-diphosphate kinase: AK9.
  ITP => IMP. ITP + H2O <=> IMP + Diphosphate (R00720, EC 3.6.1.66). Catalysed by XTP/dITP diphosphohydrolase: ITPA, 132021772.
  IDP => IMP. IDP + H2O <=> IMP + Orthophosphate (R00961, EC 3.6.1.5, 3.6.1.6, 3.6.1.64). Catalysed by apyrase: ENTPD3, ENTPD1, ENTPD8; ectonucleoside triphosphate diphosphohydrolase 5/6: ENTPD5, ENTPD6; ectonucleoside triphosphate diphosphohydrolase 4: ENTPD4; U8 snoRNA-decapping enzyme: NUDT16 (132009977).
  ADP-ribose => D-Ribose 5-phosphate. ADP-ribose + H2O <=> AMP + D-Ribose 5-phosphate (R01054, EC 3.6.1.13, 3.6.1.53). Catalysed by manganese-dependent ADP-ribose/CDP-alcohol diphosphatase: ADPRM (132003390); ADP-ribose diphosphatase / 8-oxo-dGDP phosphatase / ADP-D-ribose pyrophosphorylase: NUDT5 (132020176); ADP-ribose diphosphatase: NUDT9 (132001239).
  alpha-D-Ribose 1-phosphate <=> D-Ribose 5-phosphate (R01057, EC 5.4.2.2, 5.4.2.7). Catalysed by phosphoglucomutase: PGM1 (132000963); phosphoglucomutase / phosphopentomutase: PGM2 (132005313).
  P1,P4-Bis(5'-xanthosyl) tetraphosphate => XTP. P1,P4-Bis(5'-xanthosyl) tetraphosphate + H2O <=> XTP + Xanthosine 5'-phosphate (R02805, EC 3.6.1.17). Catalysed by bis(5'-nucleosidyl)-tetraphosphatase: NUDT2.
  XTP => Xanthosine 5'-phosphate. XTP + H2O <=> Xanthosine 5'-phosphate + Diphosphate (R02720, EC 3.6.1.66). Catalysed by XTP/dITP diphosphohydrolase: ITPA, 132021772.
  dIDP <=> dITP. ATP + dIDP <=> ADP + dITP (R03530, EC 2.7.4.6). Catalysed by nucleoside-diphosphate kinase: 132003219, 132003399, 132005112, 132009326, NME6, 132015273, NME7, NME3, NME4; adenylate/nucleoside-diphosphate kinase: AK9.
  dITP => 2'-Deoxyinosine 5'-phosphate. dITP + H2O <=> 2'-Deoxyinosine 5'-phosphate + Diphosphate (R03531, EC 3.6.1.66). Catalysed by XTP/dITP diphosphohydrolase: ITPA, 132021772.
  dIDP => 2'-Deoxyinosine 5'-phosphate. dIDP + H2O <=> 2'-Deoxyinosine 5'-phosphate + Orthophosphate (R10235, EC 3.6.1.64). Catalysed by U8 snoRNA-decapping enzyme: NUDT16.
  Sulfate => Adenylyl sulfate. ATP + Sulfate <=> Diphosphate + Adenylyl sulfate (R00529, EC 2.7.7.4). Catalysed by 3'-phosphoadenosine 5'-phosphosulfate synthase: PAPSS1 (132001959), PAPSS2 (132016220).
  Adenylyl sulfate => 3'-Phosphoadenylyl sulfate. ATP + Adenylyl sulfate <=> ADP + 3'-Phosphoadenylyl sulfate (R00509, EC 2.7.1.25). Catalysed by 3'-phosphoadenosine 5'-phosphosulfate synthase: PAPSS1, PAPSS2.

Name of this pathway: Purine metabolism - Mustela nigripes (black-footed ferret)
KEGG pathway mnp00230
Class: Metabolism > Nucleotide metabolism

Modules complete in this genome
  De novo purine biosynthesis, PRPP + glutamine => IMP (M00048)
  Adenine ribonucleotide biosynthesis, IMP => ADP,ATP (M00049)
  Guanine ribonucleotide biosynthesis, IMP => GDP,GTP (M00050)
  Deoxyribonucleotide biosynthesis, ADP/GDP/CDP/UDP => dATP/dGTP/dCTP/dUTP (M00053)
  PRPP biosynthesis, ribose-5P => PRPP (M00005)
  Guanine ribonucleotide degradation, GMP => Urate (M00959)
  Adenine ribonucleotide degradation, AMP => Urate (M00958)
